Glycine biosynthesis in Acinetobacter beijerinckii CIP 110307

Class: Amino-acid biosynthesis. Proteins placed by automatic annotation (unreviewed entries).

Sub-pathway: glycine from L-serine
Step 1 of 1: glycine hydroxymethyltransferase (EC 2.1.2.1). Genes: glyA (F933_00754, N9EAX5)
  (6R)-5,10-methylene-5,6,7,8-tetrahydrofolate + glycine + H2O = (6S)-5,6,7,8-tetrahydrofolate + L-serine [RHEA:15481]
